CRISPR-Cas system in Martelella mediterranea DSM 17316 MACL11

Genome GCF_002043005.1 (Alphaproteobacteria); 1 of 46 orthologous groups present.

- Csa3, CRISPR-associated protein Csa3, CARF domain (COG3415): Mame_RS08160 (WP_155122056.1, 315 aa)
Not found in this genome: Cas3 (COG1203), Csm5 (COG1332), Cmr4 (COG1336), Csm3 (COG1337), Cas2 (COG1343), Cas10 (COG1353), Cmr1 (COG1367), Csm2 (COG1421), Cas4 (COG1468), Csx1 (COG1517), Cas1 (COG1518), Csm4 (COG1567), Cas6 (COG1583), Cmr6 (COG1604), Cas5 (COG1688), Cmr3 (COG1769), Cas7 (COG1857), Cas3 (COG2254), Cmr5 (COG3337), Cas9 (COG3513), Cas7 (COG3649), Csm6 (COG4006), Cas4 (COG4343), Cas6a (COG5551), Cas10d (COG5930), Cas12a (COG5931), Cas3f (COG5932), Cas5f (COG5933), Cas6e (COG5934), Cas6f (COG5935), Cas7f (COG5936), Cas8a4 (COG5937), Cas8b1 (COG5938), Cas8b2 (COG5939), Cas8b3 (COG5940), Cas8c (COG5941), Cas8e (COG5942), Cas8f (COG5943), Cas8g1 (COG5944), Csb1gr7 (COG5945), Csb5gr5 (COG5946), Csc1gr5 (COG5947), Csc2gr7 (COG5948), Cse2gr11 (COG5949), Csx10gr5 (COG5950)
